Clusters of the STRING functional association network
Organism: Bacteroides thetaiotaomicron VPI-5482

Mixed, incl. Peptidase M13, and ABC transporter Uup, C-terminal: BT_3808, BT_3809, BT_3810, BT_3811, BT_4240, glaB, BT_4252
Mixed, incl. Protein dephosphorylation, and Domain of unknown function DUF2179: BT_2749, BT_2750, BT_2751, BT_2754, BT_4242
Mixed, incl. Polyamine transport, and MetI-like superfamily: BT_1079, BT_1080, BT_1082, engB, BT_1084, BT_1288, BT_1289, BT_1290, potA, BT_1292, BT_2410, BT_2411, BT_2412, BT_2414, BT_4384, BT_4385, BT_4389, BT_4390, BT_4391
Mixed, incl. Copper, and Septation: BT_1079, BT_1080, BT_1082, engB, BT_1084, BT_4384, BT_4385, BT_4389, BT_4390, BT_4391
Mixed, incl. Septation, and Acetyltransferase (GNAT) domain: BT_1079, BT_1080, BT_1082, engB, BT_1084
Mixed, incl. Copper, and B3/4 domain: BT_4384, BT_4385, BT_4389, BT_4390, BT_4391
Polyamine transport, and MetI-like superfamily: BT_1288, BT_1289, BT_1290, potA, BT_1292
Mixed, incl. Potassium ion transport, and Iron storage: BT_0539, BT_0673, BT_0674, BT_0988, BT_0991, BT_1099, BT_1101, BT_1103, BT_1104, BT_1107, BT_1108, BT_1109, BT_1110, BT_1111, BT_1334, BT_1373, BT_1583, BT_1749, BT_1750, BT_1751, BT_1782, BT_1783, BT_1784, BT_1924, BT_2389, BT_2400, BT_2539, BT_3018, BT_3019, BT_3181, hppA, BT_3739, BT_3740, BT_3741, BT_3793, BT_4097, TrkA, BT_4125, BT_4126, BT_4194, BT_4195, BT_4196, BT_4484, BT_4485, pepT, BT_4585, BT_4586, BT_4665, BT_4666
Mixed, incl. Potassium ion transport, and Iron storage: BT_0539, BT_0673, BT_0674, BT_0988, BT_0991, BT_1099, BT_1101, BT_1103, BT_1104, BT_1107, BT_1108, BT_1109, BT_1110, BT_1111, BT_1334, BT_1373, BT_1583, BT_1749, BT_1750, BT_1751, BT_1782, BT_1783, BT_1784, BT_1924, BT_2389, BT_2400, BT_2539, BT_3018, BT_3019, BT_3181, BT_4097, TrkA, BT_4125, BT_4126, BT_4194, BT_4195, BT_4196, BT_4484, BT_4485, pepT, BT_4585, BT_4586, BT_4665, BT_4666
Mixed, incl. Potassium ion transport, and Iron storage: BT_0539, BT_0673, BT_0674, BT_1099, BT_1101, BT_1103, BT_1104, BT_1107, BT_1108, BT_1109, BT_1110, BT_1111, BT_1334, BT_1373, BT_1583, BT_1749, BT_1750, BT_1751, BT_1782, BT_1783, BT_1784, BT_1924, BT_2389, BT_2539, BT_3018, BT_3019, BT_3181, BT_4097, TrkA, BT_4125, BT_4126, pepT, BT_4585, BT_4586, BT_4665, BT_4666
Mixed, incl. Potassium ion transport, and Mechanosensitive ion channel MscS, archaea/bacteria type: BT_0539, BT_0673, BT_0674, BT_1334, BT_1749, BT_1750, BT_1751, BT_1782, BT_1783, BT_1784, BT_1924, BT_2389, BT_3018, BT_3019, BT_3181, BT_4097, TrkA, pepT, BT_4585, BT_4586, BT_4665, BT_4666
Mixed, incl. Potassium ion transport, and Mechanosensitive ion channel MscS, archaea/bacteria type: BT_0539, BT_1749, BT_1750, BT_1751, BT_2389, BT_3018, BT_3019, BT_3181, BT_4097, TrkA, pepT, BT_4585, BT_4586, BT_4665, BT_4666
Mechanosensitive ion channel MscS, archaea/bacteria type, and Cation transporter: BT_2389, BT_3018, BT_3019, BT_4665, BT_4666
Mixed, incl. HIT domain, and Organic cation transport: BT_1749, BT_1750, BT_1751, pepT, BT_4585, BT_4586
RNA helicase activity, and GAF domain: BT_0831, BT_0833, BT_1154, BT_1833, nnrD
Mixed, incl. PhoH-like protein, and Lipid degradation: BT_1334, BT_1782, BT_1783, BT_1784, BT_1924
Mixed, incl. Iron storage, and HSP20-like chaperone: BT_1099, BT_1101, BT_1103, BT_1104, BT_1107, BT_1108, BT_1109, BT_1110, BT_1111, BT_1373, BT_1583, BT_2539, BT_4125, BT_4126
Mixed, incl. Iron storage, and HSP20-like chaperone: BT_1099, BT_1101, BT_1103, BT_1104, BT_1107, BT_1108, BT_1109, BT_1110
Mixed, incl. Ferritin, and Flavodoxin: BT_1373, BT_1583, BT_2539, BT_4125, BT_4126
Mixed, incl. ACT domain , and Band 7 domain: BT_0988, BT_0991, BT_2400, BT_4194, BT_4195, BT_4196, BT_4484, BT_4485
Mixed, incl. Citrate transporter, and Potassium ion binding: hppA, BT_3739, BT_3740, BT_3741, BT_3793
Mixed, incl. Transcription regulator HTH, AraC- type, and Transcription regulator HTH-like: BT_0728, BT_0729, BT_0730, BT_0995, BT_1090, BT_1123, BT_1235, BT_1404, BT_1537, BT_1538, BT_1540, BT_1541, BT_1797, BT_1904, BT_1906, BT_2120, BT_2226, BT_2371, BT_2372, BT_2910, BT_2939, BT_2972, BT_2973, BT_2974, BT_3085, BT_3122, BT_3550, BT_3768, BT_3974, BT_4054, BT_4142, BT_4143, BT_4235, BT_4396, BT_4397, BT_4398
Mixed, incl. Transcription regulator HTH, AraC- type, and Transcription regulator HTH-like: BT_0728, BT_0729, BT_0730, BT_0995, BT_1090, BT_1123, BT_1235, BT_1404, BT_1797, BT_1904, BT_1906, BT_2120, BT_2226, BT_2910, BT_2939, BT_2972, BT_2973, BT_2974, BT_3085, BT_3122, BT_3768, BT_3974, BT_4054, BT_4142, BT_4143, BT_4235, BT_4396, BT_4397, BT_4398
Transcription regulator HTH, AraC- type, and Transcription regulator HTH-like: BT_0728, BT_0729, BT_0730, BT_0995, BT_1090, BT_1123, BT_1235, BT_1404, BT_1797, BT_1904, BT_1906, BT_2120, BT_2226, BT_2910, BT_2939, BT_2972, BT_2973, BT_2974, BT_3122, BT_3768, BT_3974, BT_4054, BT_4235
Transcription regulator HTH, AraC- type, and Transcription regulator HTH-like: BT_0728, BT_0995, BT_1090, BT_1123, BT_1235, BT_1404, BT_1797, BT_1904, BT_1906, BT_2120, BT_2226, BT_2910, BT_2939, BT_3122, BT_3768, BT_3974, BT_4054, BT_4235
Transcription regulator HTH, AraC- type: BT_0728, BT_0995, BT_1235, BT_1404, BT_1904, BT_1906, BT_2120, BT_2226, BT_2910, BT_3122, BT_3768, BT_4054
AraC-like ligand binding domain, and Transcription regulator HTH, AraC- type: BT_0995, BT_2120, BT_2226, BT_2910, BT_3122
IPP transferase, and TRAM domain: BT_2257, hflX, miaB, miaA1, miaA2
Transcription regulator HTH, AraC- type: BT_0728, BT_1235, BT_1404, BT_3768, BT_4054
Mixed, incl. Cyclic nucleotide-binding domain superfamily, and alanyl-tRNA aminoacylation: BT_0134, BT_0135, BT_0136, BT_0566, BT_0567, BT_0568, BT_0569, BT_1234, BT_1385, BT_1386, BT_1387, BT_1388, BT_1389, BT_1390, BT_1543, BT_1545, BT_1546, BT_1547, BT_2132, BT_2187, BT_2240, BT_2241, BT_2243, BT_2339, BT_2579, BT_3003, alaS
Mixed, incl. Cyclic nucleotide-binding domain superfamily, and Multi antimicrobial extrusion protein: BT_1234, BT_1385, BT_1386, BT_1387, BT_1388, BT_1389, BT_1390, BT_1543, BT_1545, BT_1546, BT_1547, BT_2132, BT_2187, BT_2240, BT_2241, BT_2243, BT_2339, BT_2579, BT_3003, alaS
Mixed, incl. Cyclic nucleotide-binding domain superfamily, and TIR domain: BT_1234, BT_1385, BT_1386, BT_1387, BT_1388, BT_1389, BT_1390, BT_2132, BT_2187, BT_2339, BT_2579, BT_3003, alaS
Mixed, incl. Cyclic nucleotide-binding domain superfamily, and TIR domain: BT_1234, BT_2132, BT_2187, BT_2339, BT_2579, BT_3003, alaS
Mixed, incl. Cyclic nucleotide-monophosphate binding domain, and Transcription regulator HTH-like: BT_1385, BT_1386, BT_1387, BT_1388, BT_1389, BT_1390
Mixed, incl. Ribosome biogenesis, and Phospholipid metabolism: BT_0243, cmk, BT_2123, ybeY, era, der, BT_3872, BT_4006, BT_4041, BT_4042, rsmA, BT_4044, BT_4218
Mixed, incl. Ribosome biogenesis, and PhoH-like protein: ybeY, era, BT_4041, BT_4042, rsmA, BT_4044, BT_4218
Mixed, incl. Flavoprotein-like superfamily, and AhpD-like: BT_0581, BT_0582, BT_0583, BT_0584, BT_0585, BT_0586, BT_1113, BT_1114, BT_1115, BT_1121, BT_1122, BT_1383, BT_1393, BT_1394, BT_1395, BT_1396, BT_1397, BT_1398, BT_1399, BT_1400, BT_1401, BT_1402, BT_1405, BT_1412, BT_1594, BT_2093, BT_2248
Mixed, incl. Flavoprotein-like superfamily, and AhpD-like: BT_1113, BT_1114, BT_1115, BT_1121, BT_1122, BT_1383, BT_1393, BT_1394, BT_1395, BT_1396, BT_1397, BT_1398, BT_1399, BT_1400, BT_1401, BT_1402, BT_1405, BT_1412, BT_1594, BT_2093, BT_2248
Mixed, incl. NADPH-dependent FMN reductase, and AhpD-like: BT_1113, BT_1114, BT_1115, BT_1121, BT_1122, BT_1383, BT_1393, BT_1394, BT_1395, BT_1396, BT_1397, BT_1398, BT_1399, BT_1400, BT_1401, BT_1402
Mixed, incl. Aldo/keto reductase family, and NADPH-dependent FMN reductase: BT_1113, BT_1114, BT_1115, BT_1383, BT_1393, BT_1394, BT_1395, BT_1396
